Organism: Arabidopsis thaliana
Source: PlantRegMap
Method: promoter scan with the factor's binding motif, no further support

Genes with the motif in their promoter (697):
HMGB4, AT3G08990, AT1G16790, CW9, AT5G66780, AT1G12990, SAG20, UBC16, PHS1, AT4G32480, EPC1, ALY1, AT5G63700, MPK5, AT3G15420, CRT1a, AT5G02660, AT2G46850, AT3G62140, AT1G16560, AT4G08330, AT2G04039, COR413-PM1, AT2G13463, AT4G16560,
UBQ10, UGP1, HAOX2, QQS, CBF1, AT2G44710, DHS1, RAB1A, AT2G33640, AT2G32315, AT2G40955, AT1G32410, AT5G17660, AT3G49270, BAM1, AT3G52220, TRX-M4, AT2G45840, AT4G00600, AT2G38000, PAP18, ACO2, AXS1, AT3G15430, PnsL2,
AT3G06570, AT3G07470, AT3G26560, AT1G21940, AT1G21950, PDX1.1, LPAT5, APPR6, AT2G21430, AT1G03030, PRIN2, ATG8E, DRT112, AT3G02468, MIRO2, AT1G79150, AT1G70650, AT2G26511, MTHSC70-2, UP6, PI4K GAMMA 7, AT5G01200, PRA1.A3, AT4G31330, AT3G11770,
IQD5, AT3G54440, AT1G44790, AT4G27350, EMB3126, cPT1, HIT3, AT1G19320, CID6, AT1G13000, AT1G14010, SPS1, AT3G12955, UGT73B1, ERF8, PLDGAMMA2, AT4G39360, AT3G12502, EMB3012, AT1G56710, AT2G03740, AT1G09520, AT5G18340, AT1G27330, AT1G13010,
AT3G46720, AT4G05310, HAL3A, AT3G05130, AT1G07080, AT3G56750, AT1G18320, AT3G51390, AT2G31985, OSB1, AT2G30150, AT5G17670, DRM2, AT1G29060, HCF136, AT3G16175, PLAT1, AT5G45790, AT4G14310, AT3G13740, CDF2, AT4G38950, S6K2, AT5G51130, CP12-1,
NCED9, AT3G03160, AT5G53570, AT5G18850, MSH7, TRM6, AT1G05785, AT3G18362, AT2G24130, STY8, AT3G05460, AT1G59950, AT5G03285, AT1G63400, CRK41, AT3G06520, AT1G18070, AT5G54240, AT5G40860, AT5G55640, CDKB2;2, ISU2, AT4G21820, AT3G59052, AT2G44660,
AT1G47970, AT3G07480, ABCC14, AT3G01630, AT5G27238, SYP43, MIR165a, CRK13, ZYP1a, OHP, TXND9, AT1G77810, SUC1, TDP1, AT2G48030, AT1G53340, AT5G18910, AT5G02570, AT1G27150, AT1G15180, AT4G07408, AT2G19796, AT2G02160, MIR168b, AT2G03040,
AT3G52230, AT5G51530, AT3G20690, AT3G62940, AT1G50730, AT5G01300, SQE6, AT2G21030, DAR7, AT3G14160, AT1G26690, AT5G10080, HTB9, AT3G24640, AT2G27340, AT1G63290, LCR60, ASN1, GAPCP-2, ELF3, ABA3, AT1G32710, AT5G15560, AT3G57970, AT1G18940,
WIN2, PHB5, PRS2, AT1G23830, MES8, AT2G20625, AT5G46874, GATA1, PAO3, AT4G01860, UGT73B5, AT5G24640, AT5G50230, AT5G23890, INT1, AT1G18773, TT8, CRF3, AT2G41312, AT1G20230, AT2G28920, UBP20, MIR159a, AT4G15096, SWI1,
AT1G53025, AT3G61420, PnsB5, AT5G08430, AT3G03150, AT3G61290, AT3G07690, AT1G74929, AT5G66053, AT4G07825, AT1G55365, LBD1, AT4G36980, ABCG7, NHX3, AT1G77480, AT1G09483, AT5G52495, DER2.1, GSTU18, Cpn60beta3, AT1G25275, AT1G12300, AOX2, AT5G41620,
AT1G49330, AT3G51250, AT4G22240, AT5G56190, WOX5, GolS10, AT2G28720, AT3G63480, AT1G44080, AT5G33390, AT5G63380, AT2G46170, AT5G67460, AT1G15480, AT5G45472, SR45, AT2G04100, EML4, AT2G34250, AT3G08780, AT1G12160, AT5G02860, ATSPO11-1, AT4G31010, DMC1,
AT5G51010, AT3G48770, AT5G66660, AT3G10510, MEF20, AT1G09480, PRMT4A, TET2, AT4G11845, AT2G47390, AT2G04810, AT1G27420, MIR777, SAPX, AT1G23070, AT1G20816, VHP2;2, AT1G54095, AT2G36200, ORA47, AT1G27350, AT3G25400, AT5G42092, HIS1-3, AT4G19140,
NdhL, AT5G42610, AT4G28440, AT5G32597, AT2G18740, FYD, AT3G01740, AT2G25430, AT5G27470, AGO3, AT4G27530, AT2G40640, LPLAT1, AT3G59580, AT2G40960, SARA1A, AT4G28405, BZIP60, AT1G67310, RDM1, PEN3, AT5G16090, AT2G19320, ORC1A, AT5G52980,
MHX, AT2G15960, PYE, SDG11, AT5G11560, AT3G11450, AT2G05430, AT1G16650, CSD1, AT5G08570, AT5G62400, AT3G15251, MKK10, AT3G32896, CRR3, AT5G51540, MAX2, AT5G13760, AT4G05071, SYP73, SKIP16, SK5, CS26, AT2G18240, AT2G02620,
AT1G07030, ELF5A-3, AT3G32400, AT4G04580, AT5G52950, AT3G26935, SFH12, UCP3, BOA, AT5G55670, AT5G64400, AT1G61780, PARC6, CALS1, NDF5, MBD7, BLH7, AT4G09430, AT2G32020, GAMMA CA3, NRAMP4, ESE1, AT1G52347, PIP, AT1G11220,
AT1G24256, AT2G21130, AT5G58575, AT1G08210, AT5G50140, HY2, AT4G02110, ABCB28, G6PD6, AT1G09870, CNGC19, EXLA2, HON4, AT3G08790, GIP1, TLP7, GPT, AT5G22788, AT2G04700, RAD23C, RPAC43, POP1, UMAMIT3, AT5G64220, AT2G17850,
NAC048, AT3G18360, AT2G22942, SRO2, AT3G17480, AT4G14315, AT4G22320, AT4G13400, COL4, AT5G52500, CLH1, G18E, TET11, ALIS5, AT3G05700, AT1G06100, AT5G04270, AT5G37910, SUVH9, EMB1025, CYCB2;3, LEJ2, AT5G19860, AT1G30660, AT2G24360,
AT1G43600, ALDH5F1, AT1G61065, CYP81D8, AT5G47550, FBS3, MBF1C, AT5G26010, BCAT4, AT1G26761, AT4G08230, CPA, AT3G21371, TIM17-1, APO3, NAC046, ATS3, AT3G09162, AT3G15910, AT1G49952, AT5G47420, AT4G23910, AT1G01830, AT3G47680, AT2G33630,
AT3G51890, AT4G13245, AT5G22608, AT5G10070, SCRL1, NDB3, NTMC2T2.1, NAC069, AT3G48820, AT1G74840, AT5G17262, AT1G24580, SAR1B, AT5G28262, AT3G47341, AT3G01620, AT1G05120, AT5G21110, TAPX, ENDO5, AT5G53270, KINESIN-12B, AT4G38401, AT2G42990, ATRAD17,
ERF11, RLP43, ARP8, AT5G66050, AT1G15175, AT4G11175, AT1G11070, STE1, AT3G47040, AT5G48610, AK-HSDH I, CAX7, AT1G12150, SAT32, VTI1B, CYP96A13, AT1G59910, AT3G20340, SIP4, AT5G39520, AT1G52600, CYCT1;2, AT4G00170, BRU6, RPS15,
MCA2, AT1G69252, PSBQA, AT4G09432, AT2G19802, AT5G27760, AT5G44540, AT2G27330, AT3G29800, AT1G05440, AT1G11230, AT2G06908, AT4G11910, AT5G66520, AT3G29638, AT5G18920, AT3G15670, AT1G77370, AT3G56370, AT5G57100, AT2G06555, AT1G54840, AT3G14870, SAMDC, AT5G16200,
AT5G28160, AT5G65100, AT5G24610, AT4G16550, AT4G02005, DDL, PP2-B11, AT2G04190, PUP16, AT3G15111, AT1G16290, AT3G20170, CSLA01, ATCSA-1, AT1G03070, AT3G18860, AT3G15536, AT3G26561, AT2G12935, AT1G20225, AT5G23380, AT1G01073, ZR3, AT5G66120, LBD4,
AT3G43291, AT5G04920, AT5G45745, AT1G49832, AT5G24155, SLK1, AT1G18310, AT5G10950, ATGSTF13, PDV1, SIEL, AT2G46290, AT4G30620, AT2G09990, AT3G63340, AT2G01920, BBX30, AT1G09470, AT3G05858, AT2G41445, BUB3.1, SDR5, AT5G15430, AT2G46300, AT3G20710,
BRX, AT3G01850, AT3G20720, AT3G48830, AT5G61940, AT5G50361, RABA1c, RGP2, AT1G19650, AT1G80555, AT2G01275, AT4G00700, AT4G16380, AT3G51000, AT5G03495, AT1G19110, ALDH6B2, AT2G47010, AT3G45730, BIP3, AT5G01850, XTH7, AT3G15909, ADT5, AT1G05350,
PGI1, ABCB24, CYP72A15, ACR6, RLP26, AT1G80550, AT5G64980, SRS, AT4G05475, FRO3, AT4G09060, SMP1, ARLA1C, AT2G11010, AT1G19680, AT4G19550, AT3G29305, LHCB2.3, AT5G16990, AT2G46910, AT4G10970, AT5G47590, AT1G22270, PRXCA, PQL3,
AT2G18193, AT3G17680, AT1G16740, AT5G64395, AT1G52590, AT1G04500, AT1G61790, AT2G47780, AT1G63390, AtMT4b, AT3G04860, AT5G24940, CYP72A13, PIMT2, AT2G42640, AT5G08680, ATG8G, CESA1, AT4G09630, AT5G64710, AQI, AT4G09500, AT2G15950, EDS1, AOX1A,
ATK1, AT4G05070, AT4G09750, AT5G56990, GAUT4, AT1G75620, AT4G37220, COL9, AT2G32320, AT4G18920, TBL13, AT3G22670, AT5G49440, AT5G05330, AT4G13970, GLYR1, AT5G52990, ZFWD1, AT3G61260, IRX14, AT2G05185, CPK18, EMB1135, AT4G19130, AT3G19000,
ftsh7, TBP1, AT4G03100, RAP2.6, AT1G43610, GLN1;5, LIG6, AT3G12210, AT5G52960, RALFL28, AT1G60200, AT5G47530, AT3G26550, AT5G48650, ABA1, AT2G06040, KMS2, AT1G54850, ALP, AT2G41790, CBF2, AT1G27000

Regulon: ABF2 targets
Transcription factor gene: AT1G45249
Family: bZIP
Product: abscisic acid responsive elements-binding factor 2
